A KEGG organism pathway
Organism: Salinimonas sediminis (Prokaryotes > Bacteria > other Gammaproteobacteria > Salinimonas)
Derived from the reference map by orthology, which does not show that the pathway is active here.

Reaction sequence 1:
(1) L-Aspartate => 4-Phospho-L-aspartate. ATP + L-Aspartate <=> ADP + 4-Phospho-L-aspartate (R00480, EC 2.7.2.4). Catalysed by aspartate kinase: lysC (D0Y50_03060); bifunctional aspartokinase / homoserine dehydrogenase 1: D0Y50_14910.
(2) 4-Phospho-L-aspartate => L-Aspartate 4-semialdehyde. L-Aspartate 4-semialdehyde + Orthophosphate + NADP+ <=> 4-Phospho-L-aspartate + NADPH + H+ (R02291, EC 1.2.1.11). Catalysed by aspartate-semialdehyde dehydrogenase: asd (D0Y50_11890), D0Y50_12305.
(3) L-Aspartate 4-semialdehyde <=> L-Homoserine. L-Homoserine + NAD+ <=> L-Aspartate 4-semialdehyde + NADH + H+ (R01773, EC 1.1.1.3). Catalysed by bifunctional aspartokinase / homoserine dehydrogenase 1: D0Y50_14910. Alternatively: L-Homoserine + NADP+ <=> L-Aspartate 4-semialdehyde + NADPH + H+ (R01775, EC 1.1.1.3). Catalysed by bifunctional aspartokinase / homoserine dehydrogenase 1: D0Y50_14910.
(4) L-Homoserine => O-Phospho-L-homoserine. ATP + L-Homoserine <=> ADP + O-Phospho-L-homoserine (R01771, EC 2.7.1.39). Catalysed by homoserine kinase: D0Y50_14905.
(5) O-Phospho-L-homoserine => L-Threonine. O-Phospho-L-homoserine + H2O <=> L-Threonine + Orthophosphate (R01466, EC 4.2.3.1). Catalysed by threonine synthase: D0Y50_14900.

Reaction sequence 2:
(1) 3-Phospho-D-glycerate <=> 3-Phosphonooxypyruvate. 3-Phospho-D-glycerate + NAD+ <=> 3-Phosphonooxypyruvate + NADH + H+ (R01513, EC 1.1.1.95). Catalysed by D-3-phosphoglycerate dehydrogenase / 2-oxoglutarate reductase: D0Y50_14540.
(2) 3-Phosphonooxypyruvate <=> O-Phospho-L-serine. O-Phospho-L-serine + 2-Oxoglutarate <=> 3-Phosphonooxypyruvate + L-Glutamate (R04173, EC 2.6.1.52). Catalysed by phosphoserine aminotransferase: D0Y50_10730.
(3) O-Phospho-L-serine => L-Serine. O-Phospho-L-serine + H2O <=> L-Serine + Orthophosphate (R00582, EC 3.1.3.3). Catalysed by phosphoserine phosphatase: serB (D0Y50_13060).

Reaction sequence 3:
(1) Choline => Betaine aldehyde. Choline + Acceptor <=> Betaine aldehyde + Reduced acceptor (R01025, EC 1.1.99.1). Catalysed by choline dehydrogenase: betA (D0Y50_07075).
(2) Betaine aldehyde => Betaine. Betaine aldehyde + NAD+ + H2O <=> Betaine + NADH + 2 H+ (R02565, EC 1.2.1.8). Catalysed by betaine-aldehyde dehydrogenase: D0Y50_07080. Alternatively: Betaine aldehyde + NADP+ + H2O <=> Betaine + NADPH + 2 H+ (R02566, EC 1.2.1.8). Catalysed by betaine-aldehyde dehydrogenase: D0Y50_07080.

Reaction sequence 4:
(1) Glycine + Lipoylprotein <=> [Protein]-S8-aminomethyldihydrolipoyllysine + CO2 (R03425, EC 1.4.4.2). Catalysed by glycine cleavage system P protein (glycine dehydrogenase): D0Y50_14465.
(2) [Protein]-S8-aminomethyldihydrolipoyllysine + Tetrahydrofolate <=> Dihydrolipoylprotein + 5,10-Methylenetetrahydrofolate + Ammonia (R04125, EC 2.1.2.10). Catalysed by glycine cleavage system T protein (aminomethyltransferase): gcvT (D0Y50_14475).
(3) Dihydrolipoylprotein => Lipoylprotein. Dihydrolipoylprotein + NAD+ <=> Lipoylprotein + NADH + H+ (R03815, EC 1.8.1.4). Catalysed by dihydrolipoyl dehydrogenase: lpdA (D0Y50_14585).
(4) From the substrate of step 2: Glycine + Tetrahydrofolate => Ammonia + 5,10-Methylenetetrahydrofolate. Glycine + Tetrahydrofolate + NAD+ <=> 5,10-Methylenetetrahydrofolate + Ammonia + CO2 + NADH + H+ (R01221, EC 1.4.1.27). Catalysed by glycine cleavage system P protein (glycine dehydrogenase): D0Y50_14465; dihydrolipoyl dehydrogenase: lpdA; glycine cleavage system T protein (aminomethyltransferase): gcvT; glycine cleavage system H protein: gcvH (D0Y50_14470).

Further reactions:
  Glycine <=> L-Serine. 5,10-Methylenetetrahydrofolate + Glycine + H2O <=> Tetrahydrofolate + L-Serine (R00945, EC 2.1.2.1). Catalysed by glycine hydroxymethyltransferase: D0Y50_13030.
  L-Serine => Pyruvate. L-Serine <=> Pyruvate + Ammonia (R00220, EC 4.3.1.17, 4.3.1.19). Catalysed by L-serine dehydratase: D0Y50_09315; threonine dehydratase: ilvA (D0Y50_00360), D0Y50_16225.
  L-2,4-Diaminobutanoate => 1,3-Diaminopropane. L-2,4-Diaminobutanoate <=> 1,3-Diaminopropane + CO2 (R07650, EC 4.1.1.86). Catalysed by L-2,4-diaminobutyrate decarboxylase: D0Y50_16870.
  Glycine <=> L-2-Amino-3-oxobutanoic acid. Acetyl-CoA + Glycine <=> CoA + L-2-Amino-3-oxobutanoic acid (R00371, EC 2.3.1.29). Catalysed by glycine C-acetyltransferase: D0Y50_19085.
  Glycine <=> Glyoxylate. Glycine + 2-Oxoglutarate <=> Glyoxylate + L-Glutamate (R00372, EC 2.6.1.44). Catalysed by alanine-glyoxylate transaminase / serine-glyoxylate transaminase / serine-pyruvate transaminase: D0Y50_09380.
  L-Threonine => 2-Oxobutanoate. L-Threonine <=> 2-Oxobutanoate + Ammonia (R00996, EC 4.3.1.19). Catalysed by threonine dehydratase: ilvA, D0Y50_16225.
  L-Threonine => L-2-Amino-3-oxobutanoic acid. L-Threonine + NAD+ <=> L-2-Amino-3-oxobutanoic acid + NADH + H+ (R01465, EC 1.1.1.103). Catalysed by threonine 3-dehydrogenase: D0Y50_19080.
  L-Serine <=> Hydroxypyruvate. L-Serine + Pyruvate <=> Hydroxypyruvate + L-Alanine (R00585, EC 2.6.1.51). Catalysed by alanine-glyoxylate transaminase / serine-glyoxylate transaminase / serine-pyruvate transaminase: D0Y50_09380.
  L-Serine <=> Glycine. L-Serine + Glyoxylate <=> Hydroxypyruvate + Glycine (R00588, EC 2.6.1.45). Catalysed by alanine-glyoxylate transaminase / serine-glyoxylate transaminase / serine-pyruvate transaminase: D0Y50_09380.
  L-Serine => Phosphatidylserine. CDP-diacylglycerol + L-Serine <=> CMP + Phosphatidylserine (R01800, EC 2.7.8.8). Catalysed by CDP-diacylglycerol---serine O-phosphatidyltransferase: pssA (D0Y50_12740).
  L-Serine => L-Tryptophan. L-Serine + Indoleglycerol phosphate <=> L-Tryptophan + D-Glyceraldehyde 3-phosphate + H2O (R02722, EC 4.2.1.20). Catalysed by tryptophan synthase alpha chain: D0Y50_06405; tryptophan synthase beta chain: trpB (D0Y50_06410).
  D-Glycerate <=> Hydroxypyruvate. D-Glycerate + NAD+ <=> Hydroxypyruvate + NADH + H+ (R01388, EC 1.1.1.29). Catalysed by glycerate dehydrogenase: D0Y50_00280.
  D-Glycerate => 3-Phospho-D-glycerate. ATP + D-Glycerate <=> ADP + 3-Phospho-D-glycerate (R01514, EC 2.7.1.31). Catalysed by D-glycerate 3-kinase: D0Y50_08550.
  D-Glycerate => 2-Phospho-D-glycerate. D-Glycerate + ATP <=> 2-Phospho-D-glycerate + ADP (R08572, EC 2.7.1.165). Catalysed by glycerate 2-kinase: D0Y50_14370.
  2-Phospho-D-glycerate <=> 3-Phospho-D-glycerate (R01518, EC 5.4.2.11). Catalysed by 2,3-bisphosphoglycerate-dependent phosphoglycerate mutase: D0Y50_01135.

This pathway is Glycine, serine and threonine metabolism - Salinimonas sediminis.
KEGG pathway salm00260
Class: Metabolism > Amino acid metabolism

Modules complete in this genome:
  Serine biosynthesis, glycerate-3P => serine (M00020)
  Threonine biosynthesis, aspartate => homoserine => threonine (M00018)
  Betaine biosynthesis, choline => betaine (M00555)
  Glycine cleavage system (M00621)
